One subsystem of 16bestgem Ectocarpus crouaniorum 2c MALE, a genome-scale metabolic model of Ectocarpus crouaniorum: 4 reactions and 16 genes.

1. N-acylsphingosine amidohydrolase
   a sphingosine ceramide + H2O → sphingosine + a fatty acid  (cytosol)
   Genes: E_crouaniorum_2c_M_contig35_10601_1

2. rxn01411
   sphingosine + ATP → H+ + sphingosine 1-phosphate + ADP  (cytosol)
   Genes: (E_crouaniorum_2c_M_contig2_5682_1) or (E_crouaniorum_2c_M_contig36_10854_1) or (E_crouaniorum_2c_M_contig1_167_1 and E_crouaniorum_2c_M_contig36_10854_1)

3. sphingosine-1-phosphate phosphatase
   sphingosine 1-phosphate + H2O → sphingosine + phosphate  (cytosol)
   Genes: E_crouaniorum_2c_M_contig73_16644_1

4. Palmitate:CoA ligase (AMP-forming)
   palmitate + coenzyme A + ATP → palmitoyl-CoA + diphosphate + AMP  (cytosol)
   Genes: (E_crouaniorum_2c_M_contig4_12086_1) or (E_crouaniorum_2c_M_contig1_872_1) or (E_crouaniorum_2c_M_contig17_3691_1) or (E_crouaniorum_2c_M_contig11_1409_1) or (E_crouaniorum_2c_M_contig5_13960_1) or (E_crouaniorum_2c_M_contig55_14898_1) or (E_crouaniorum_2c_M_contig42_12578_1) or (E_crouaniorum_2c_M_contig17_3688_1) or (E_crouaniorum_2c_M_contig19_4731_1) or (E_crouaniorum_2c_M_contig17_3691_1 and E_crouaniorum_2c_M_contig17_3688_1) or (E_crouaniorum_2c_M_contig11_1832_1) or (E_crouaniorum_2c_M_contig78_16745_1)

Genes: E_crouaniorum_2c_M_contig35_10601_1, E_crouaniorum_2c_M_contig4_12086_1, E_crouaniorum_2c_M_contig1_872_1, E_crouaniorum_2c_M_contig17_3691_1, E_crouaniorum_2c_M_contig11_1409_1, E_crouaniorum_2c_M_contig5_13960_1, E_crouaniorum_2c_M_contig55_14898_1, E_crouaniorum_2c_M_contig42_12578_1, E_crouaniorum_2c_M_contig17_3688_1, E_crouaniorum_2c_M_contig19_4731_1, E_crouaniorum_2c_M_contig11_1832_1, E_crouaniorum_2c_M_contig78_16745_1, E_crouaniorum_2c_M_contig2_5682_1, E_crouaniorum_2c_M_contig36_10854_1, E_crouaniorum_2c_M_contig1_167_1, E_crouaniorum_2c_M_contig73_16644_1

Subsystem: sphingosine and sphingosine-1-phosphate metabolism